Organism: Solanum lycopersicum
Source: MapMan bin assignment (PLAZA 5.0)

Genes assigned to this bin (2):
- LOC101251143 (serine/threonine/tyrosine-protein kinase HT1-like)
- LOC101263506 (serine/threonine/tyrosine-protein kinase HT1)

MapMan bin: External stimuli response > carbon dioxide > sensing and signalling > signal transducer kinase (HT1)
Identifier: 26.2.1.2
Parent bin: External stimuli response > carbon dioxide > sensing and signalling
